xylan biosynthesis

Organism: Zea mays
Source: MaizeCyc Gramene table (computationally predicted pathway/genome database)

Identifier: PWY-5800
Pathway class: Secondary Cell Wall
Linked pathways: UDP-α-D-xylose -> UDP-D-xylose and UDP-D-glucuronate biosynthesis
Evidence in the reference record: experimental
References: PMID 17944810

Summary (from the reference record of this pathway):
Xylans are a major group of hemicellulose present in the plant cell wall especially in the secondary cell wall and considered to be the second most abundant biopolymer in the plant kingdom. They consist of an β-(1- 4) linked D-xylosyl back bone partially substituted on C2 or C3 position with α- linked L-arabinose or acetyl esters or 4-O-methyl D-glucuronate or D-glucuronate. The ratio and type of substitution vary from plant to plant and even between cell types with in the same plant. While the primary cell walls of dicot plants have α-D-glucuronate (GlcA) and/or 4-O-methyl-α-D-glucuronate (4-O-Me-GlcA) residues as at O-2 of one out of every 6 to 12 xylosyl residue, the xylans in primary walls of grasses have abundant α-L-arabinofuranosyl side chains attached through (1-3) and (1-2) linkages and have only a small amount of glucuronosyl side chains[PMID 11469588].

Reactions in order:
1. UDP-α-D-xylose + a (1→4)-β-D-xylan => UDP + a (1→4)-β-D-xylan (EC 2.4.2.24; RXN-9104)
   enzyme: Protein-synthesizing GTPase, encoded by GBWI-83354, GBWI-53450, GBWI-73534, GBWI-56272, GBWI-77565
   enzyme: Galactosylgalactosylxylosylprotein 3-beta-glucuronosyltransferase, encoded by GBWI-65646, GBWI-62063, GBWI-81470
2. UDP-α-D-glucuronate + a (1→4)-β-D-xylan => a glucuronoxylan + UDP (EC 2.4.1; RXN-9094)
   no enzyme is linked to this step in the database
3. UDP-β-L-arabinopyranose + a (1→4)-β-D-xylan => an arabinoxylan + UDP (EC 2.4.2; RXN-9093)
   no enzyme is linked to this step in the database
   follows step 1

Genes (8): GBWI-83354, GBWI-65646, GBWI-62063, GBWI-53450, GBWI-81470, GBWI-73534, GBWI-56272, GBWI-77565
